A KEGG organism pathway
Organism: Vibrio campbellii ATCC BAA-1116 (Prokaryotes > Bacteria > other Gammaproteobacteria > Vibrio)
The steps and any description are KEGG's general ones. This genome's genes are matched to them by orthology.

[Reaction sequence 1]
1. Pimeloyl-[acyl-carrier protein] => 8-Amino-7-oxononanoate. Pimeloyl-[acyl-carrier protein] + L-Alanine <=> 8-Amino-7-oxononanoate + Acyl-carrier protein + CO2 (R10124, EC 2.3.1.47). Catalysed by 8-amino-7-oxononanoate synthase: M892_04130.
2. New starting compound: Pimeloyl-CoA => 8-Amino-7-oxononanoate. Pimeloyl-CoA + L-Alanine <=> 8-Amino-7-oxononanoate + CoA + CO2 (R03210, EC 2.3.1.47). Catalysed by 8-amino-7-oxononanoate synthase: M892_04130.
3. 8-Amino-7-oxononanoate => 7,8-Diaminononanoate. S-Adenosyl-L-methionine + 8-Amino-7-oxononanoate <=> S-Adenosyl-4-methylthio-2-oxobutanoate + 7,8-Diaminononanoate (R03231, EC 2.6.1.62). Catalysed by adenosylmethionine---8-amino-7-oxononanoate aminotransferase: M892_04140.
4. 7,8-Diaminononanoate => Dethiobiotin. ATP + 7,8-Diaminononanoate + CO2 <=> ADP + Orthophosphate + Dethiobiotin (R03182, EC 6.3.3.3). Catalysed by dethiobiotin synthetase: M892_04120.
5. Dethiobiotin => Biotin. Dethiobiotin + Sulfur donor + 2 S-Adenosyl-L-methionine + 2 e- + 2 H+ <=> Biotin + 2 L-Methionine + 2 5'-Deoxyadenosine (R01078, EC 2.8.1.6). Catalysed by biotin synthase: M892_04135.

[Reaction sequence 2 (genes listed for only part of it)]
1. Malonyl-[acyl-carrier protein] => Malonyl-[acp] methyl ester. S-Adenosyl-L-methionine + Malonyl-[acyl-carrier protein] <=> S-Adenosyl-L-homocysteine + Malonyl-[acp] methyl ester (R09543, EC 2.1.1.197). Catalysed by malonyl-CoA O-methyltransferase: M892_04125.
2. Malonyl-[acp] methyl ester => 3-Ketoglutaryl-[acp] methyl ester. Malonyl-[acp] methyl ester + Malonyl-[acyl-carrier protein] <=> 3-Ketoglutaryl-[acp] methyl ester + CO2 + Acyl-carrier protein (R10115, EC 2.3.1.179, 2.3.1.41). Catalysed by 3-oxoacyl-[acyl-carrier-protein] synthase I: M892_15525; 3-oxoacyl-[acyl-carrier-protein] synthase II: M892_16430.
3. 3-Ketoglutaryl-[acp] methyl ester => 3-Hydroxyglutaryl-[acp] methyl ester. 3-Ketoglutaryl-[acp] methyl ester + NADPH + H+ <=> 3-Hydroxyglutaryl-[acp] methyl ester + NADP+ (R10116, EC 1.1.1.100). Catalysed by 3-oxoacyl-[acyl-carrier protein] reductase: fabG (M892_16420), M892_19965, fabG (M892_24035).
4. 3-Hydroxyglutaryl-[acp] methyl ester => Enoylglutaryl-[acp] methyl ester. 3-Hydroxyglutaryl-[acp] methyl ester <=> Enoylglutaryl-[acp] methyl ester + H2O (R10117, EC 4.2.1.59). Catalysed by 3-hydroxyacyl-[acyl-carrier-protein] dehydratase: M892_14945.
5. Enoylglutaryl-[acp] methyl ester => Glutaryl-[acp] methyl ester. Reaction R10118. No gene is listed for this step.
6. Glutaryl-[acp] methyl ester => 3-Ketopimeloyl-[acp] methyl ester. Glutaryl-[acp] methyl ester + Malonyl-[acyl-carrier protein] <=> 3-Ketopimeloyl-[acp] methyl ester + CO2 + Acyl-carrier protein (R10119, EC 2.3.1.179, 2.3.1.41). Catalysed by 3-oxoacyl-[acyl-carrier-protein] synthase I: M892_15525; 3-oxoacyl-[acyl-carrier-protein] synthase II: M892_16430.
7. 3-Ketopimeloyl-[acp] methyl ester => 3-Hydroxypimeloyl-[acp] methyl ester. 3-Ketopimeloyl-[acp] methyl ester + NADPH + H+ <=> 3-Hydroxypimeloyl-[acp] methyl ester + NADP+ (R10120, EC 1.1.1.100). Catalysed by 3-oxoacyl-[acyl-carrier protein] reductase: fabG, M892_19965.
8. 3-Hydroxypimeloyl-[acp] methyl ester => Enoylpimeloyl-[acp] methyl ester. 3-Hydroxypimeloyl-[acp] methyl ester <=> Enoylpimeloyl-[acp] methyl ester + H2O (R10121, EC 4.2.1.59). Catalysed by 3-hydroxyacyl-[acyl-carrier-protein] dehydratase: M892_14945.
9. Enoylpimeloyl-[acp] methyl ester => Pimeloyl-[acyl-carrier protein] methyl ester. Reaction R10122. No gene is listed for this step.
10. Pimeloyl-[acyl-carrier protein] methyl ester => Pimeloyl-[acyl-carrier protein]. Pimeloyl-[acyl-carrier protein] methyl ester + H2O <=> Pimeloyl-[acyl-carrier protein] + Methanol (R09725, EC 3.1.1.85). Catalysed by pimeloyl-[acyl-carrier protein] methyl ester esterase: M892_09755.

[Further reactions]
- 8-Amino-7-(carboxyamino)nonanoate => Dethiobiotin. 8-Amino-7-(carboxyamino)nonanoate + ATP <=> Dethiobiotin + ADP + Orthophosphate (R12934, EC 6.3.3.3). Catalysed by dethiobiotin synthetase: M892_04120.
- Biotin => Biotinyl-5'-AMP. ATP + Biotin <=> Diphosphate + Biotinyl-5'-AMP (R01074, EC 6.3.4.15). Catalysed by BirA family transcriptional regulator, biotin operon repressor / biotin---[acetyl-CoA-carboxylase] ligase: M892_11465.
- Biotinyl-5'-AMP => Holo-[carboxylase]. Biotinyl-5'-AMP + Apo-[carboxylase] <=> AMP + Holo-[carboxylase] (R05145, EC 6.3.4.15). Catalysed by BirA family transcriptional regulator, biotin operon repressor / biotin---[acetyl-CoA-carboxylase] ligase: M892_11465.

[Compounds on the reference map, across all species]
L-Lysine; Urea; Biotin; 7,8-Diaminononanoate; Pimeloyl-CoA; 8-Amino-7-oxononanoate; Malonyl-[acyl-carrier protein]; Biotinyl-CoA; Dethiobiotin; Pimelate; Biocytin; Biotinyl-5'-AMP; Holo-[carboxylase]; Malonyl-[acp] methyl ester; Pimeloyl-[acyl-carrier protein]; Pimeloyl-[acyl-carrier protein] methyl ester; 3-Ketoglutaryl-[acp] methyl ester; 3-Hydroxyglutaryl-[acp] methyl ester; Enoylglutaryl-[acp] methyl ester; Glutaryl-[acp] methyl ester; 3-Ketopimeloyl-[acp] methyl ester; 3-Hydroxypimeloyl-[acp] methyl ester; Enoylpimeloyl-[acp] methyl ester; Bisnorbiotin; Tetranorbiotin; Biotin sulfoxide; Biotin sulfone; Long-chain acyl-[acyl-carrier protein]; 8-Amino-7-(carboxyamino)nonanoate

The pathway described above: Biotin metabolism - Vibrio campbellii ATCC BAA-1116
KEGG pathway vca00780
Class: Metabolism > Metabolism of cofactors and vitamins

Biotin (vitamin H or vitamin B7) is the essential cofactor of biotin-dependent carboxylases, such as pyruvate carboxylase and acetyl-CoA carboxylase. Mammals cannot synthesize biotin, while in bacteria, fungi, and plants it is synthesized from pimelate thioester through different pathways. In E. coli and many organisms, pimelate thioester is derived from malonyl-ACP. The pathway starts with the methylation to malonyl-ACP methyl ester, followed by the fatty acid chain elongation cycle to form pimeloyl-ACP methyl ester, which is then demethylated to form pimeloyl-ACP. Pimeloyl-ACP is converted to biotin through the final four steps in the biotin bicyclic ring assembly, which are conserved among biotin-producing organisms. In B. subtilis, biotin is derived from pimeloyl-ACP formed by oxidative cleavage of long-chain acyl-ACPs. Some bacteria synthesize biotin from pimeloyl-CoA derived from pimelate. Biotin is covalently attached to biotin-dependent carboxylase by biotin protein ligase, also known as holocarboxylase synthase in mammals, to form an active holocarboxylase. After degradation of the biotinylated carboxylase into biocytin, it is further degraded by biotinidase to release free biotin, which is recycled in holocarboxylase synthesis. Biotin is catabolized by beta-oxidation of the valeric acid side chain or oxidation of sulfur in the heterocyclic ring.

[Modules complete in this genome]
- Biotin biosynthesis, pimeloyl-ACP/CoA => biotin (M00123)

[Related pathways]
- Fatty acid biosynthesis; Lysine degradation
